A KEGG organism pathway
Organism: Dialister pneumosintes (Prokaryotes > Bacteria > other Bacillota > Dialister)
Projected from a reference pathway through KEGG orthologs, so not all of it need apply to this organism.

Reactions:
  L-Glutamate => L-Glutamyl-tRNA(Glu). tRNA(Glu) + L-Glutamate + ATP <=> L-Glutamyl-tRNA(Glu) + Diphosphate + AMP (R05578, EC 6.1.1.17). Catalysed by glutamyl-tRNA synthetase: BCB69_02780.
  Dimethylbenzimidazole => N1-(5-Phospho-alpha-D-ribosyl)-5,6-dimethylbenzimidazole. Nicotinate D-ribonucleotide + Dimethylbenzimidazole <=> Nicotinate + N1-(5-Phospho-alpha-D-ribosyl)-5,6-dimethylbenzimidazole + H+ (R04148, EC 2.4.2.21). Catalysed by nicotinate-nucleotide--dimethylbenzimidazole phosphoribosyltransferase: BCB69_04595, BCB69_04600.

Name of this pathway: Porphyrin metabolism - Dialister pneumosintes
KEGG pathway dpn00860
Class: Metabolism > Metabolism of cofactors and vitamins
